Pathway: Cysteine and methionine metabolism - Anoxybacteroides amylolyticum
KEGG pathway aamy00270
Organism: Anoxybacteroides amylolyticum (Prokaryotes > Bacteria > Bacilli > Anoxybacteroides)
Genes are placed on KEGG's reference pathway by orthology. The organism may not use every step.
Class: Metabolism > Amino acid metabolism

Cysteine and methionine are sulfur-containing amino acids. Cysteine is synthesized from serine through different pathways in different organism groups. In bacteria and plants, cysteine is converted from serine (via acetylserine) by transfer of hydrogen sulfide. In animals, methionine-derived homocysteine is used as sulfur source and its condensation product with serine (cystathionine) is converted to cysteine. Cysteine is metabolized to pyruvate in multiple routes. Methionine is an essential amino acid, which animals cannot synthesize. In bacteria and plants, methionine is synthesized from aspartate. S-Adenosylmethionine (SAM), synthesized from methionine and ATP, is a methyl group donor in many important transfer reactions including DNA methylation for regulation of gene expression. SAM may also be used to regenerate methionine in the methionine salvage pathway.

Methionine salvage pathway (module M00034, complete in this genome)
(1) L-Methionine => S-Adenosyl-L-methionine. Orthophosphate + Diphosphate + S-Adenosyl-L-methionine <=> ATP + L-Methionine + H2O (R00177, EC 2.5.1.6). Catalysed by S-adenosylmethionine synthetase: metK (GFC30_3143).
(2) S-Adenosyl-L-methionine => S-Adenosylmethioninamine. S-Adenosyl-L-methionine + H+ <=> S-Adenosylmethioninamine + CO2 (R00178, EC 4.1.1.50). Catalysed by S-adenosylmethionine decarboxylase: speD (GFC30_3033).
(3) S-Adenosylmethioninamine => 5'-Methylthioadenosine. S-Adenosylmethioninamine + Putrescine <=> 5'-Methylthioadenosine + Spermidine (R01920, EC 2.5.1.16). Catalysed by spermidine synthase: speE (GFC30_2061), speE (GFC30_320).
(4) 5'-Methylthioadenosine => 5-Methylthio-D-ribose. 5'-Methylthioadenosine + H2O <=> Adenine + 5-Methylthio-D-ribose (R01401, EC 3.2.2.9). Catalysed by adenosylhomocysteine nucleosidase: mtnN (GFC30_2791).
(5) 5-Methylthio-D-ribose => S-Methyl-5-thio-D-ribose 1-phosphate. ATP + 5-Methylthio-D-ribose <=> ADP + S-Methyl-5-thio-D-ribose 1-phosphate (R04143, EC 2.7.1.100). Catalysed by 5-methylthioribose kinase: mtnK (GFC30_1259).
Alternative to steps 4-5: 5'-Methylthioadenosine => S-Methyl-5-thio-D-ribose 1-phosphate. 5'-Methylthioadenosine + Orthophosphate <=> Adenine + S-Methyl-5-thio-D-ribose 1-phosphate (R01402, EC 2.4.2.28). Catalysed by purine-nucleoside/S-methyl-5'-thioadenosine phosphorylase / adenosine deaminase: GFC30_1432.
(6) S-Methyl-5-thio-D-ribose 1-phosphate <=> S-Methyl-5-thio-D-ribulose 1-phosphate (R04420, EC 5.3.1.23). Catalysed by methylthioribose-1-phosphate isomerase: mtnA (GFC30_1257).
(7) S-Methyl-5-thio-D-ribulose 1-phosphate => 2,3-Diketo-5-methylthiopentyl-1-phosphate. S-Methyl-5-thio-D-ribulose 1-phosphate <=> 2,3-Diketo-5-methylthiopentyl-1-phosphate + H2O (R07392, EC 4.2.1.109). Catalysed by methylthioribulose-1-phosphate dehydratase: mtnB (GFC30_1264).
(8) 2,3-Diketo-5-methylthiopentyl-1-phosphate <=> 2-Hydroxy-3-keto-5-methylthiopentenyl-1-phosphate (R07393, EC 5.3.2.5). Catalysed by 2,3-diketo-5-methylthiopentyl-1-phosphate enolase: mtnW (GFC30_1262).
(9) 2-Hydroxy-3-keto-5-methylthiopentenyl-1-phosphate => 1,2-Dihydroxy-5-(methylthio)pent-1-en-3-one. 2-Hydroxy-3-keto-5-methylthiopentenyl-1-phosphate + H2O <=> 1,2-Dihydroxy-5-(methylthio)pent-1-en-3-one + Orthophosphate (R07394, EC 3.1.3.87). Catalysed by 2-hydroxy-3-keto-5-methylthiopentenyl-1-phosphate phosphatase: mtnX (GFC30_1263).
(10) 1,2-Dihydroxy-5-(methylthio)pent-1-en-3-one => 4-Methylthio-2-oxobutanoic acid. 1,2-Dihydroxy-5-(methylthio)pent-1-en-3-one + Oxygen <=> 4-Methylthio-2-oxobutanoic acid + Formate (R07364, EC 1.13.11.54). Catalysed by 1,2-dihydroxy-3-keto-5-methylthiopentene dioxygenase: GFC30_1265.
(11) 4-Methylthio-2-oxobutanoic acid <=> L-Methionine. L-Glutamine + 4-Methylthio-2-oxobutanoic acid <=> 2-Oxoglutaramate + L-Methionine (R12507, EC 2.6.1.117). Catalysed by L-glutamine---4-(methylsulfanyl)-2-oxobutanoate aminotransferase: GFC30_1261.

Methionine biosynthesis, aspartate => homoserine => methionine (module M00017, complete in this genome)
(1) L-Aspartate => 4-Phospho-L-aspartate. ATP + L-Aspartate <=> ADP + 4-Phospho-L-aspartate (R00480, EC 2.7.2.4). Catalysed by aspartate kinase: GFC30_1570, GFC30_2941, GFC30_431.
(2) 4-Phospho-L-aspartate => L-Aspartate 4-semialdehyde. L-Aspartate 4-semialdehyde + Orthophosphate + NADP+ <=> 4-Phospho-L-aspartate + NADPH + H+ (R02291, EC 1.2.1.11). Catalysed by aspartate-semialdehyde dehydrogenase: asd (GFC30_1569).
(3) L-Aspartate 4-semialdehyde <=> L-Homoserine. L-Homoserine + NAD+ <=> L-Aspartate 4-semialdehyde + NADH + H+ (R01773, EC 1.1.1.3). Catalysed by homoserine dehydrogenase: GFC30_639. Alternatively: L-Homoserine + NADP+ <=> L-Aspartate 4-semialdehyde + NADPH + H+ (R01775, EC 1.1.1.3). Catalysed by homoserine dehydrogenase: GFC30_639.
(4) L-Homoserine <=> O-Succinyl-L-homoserine. Succinyl-CoA + L-Homoserine <=> CoA + O-Succinyl-L-homoserine (R01777, EC 2.3.1.46). Catalysed by homoserine O-succinyltransferase/O-acetyltransferase: metA (GFC30_2101).
(5) O-Succinyl-L-homoserine => L-Cystathionine. O-Succinyl-L-homoserine + L-Cysteine <=> L-Cystathionine + Succinate (R03260, EC 2.5.1.48). Catalysed by cystathionine gamma-synthase: GFC30_1201.
(6) From the product of step 3: L-Homoserine => O-Phospho-L-homoserine. ATP + L-Homoserine <=> ADP + O-Phospho-L-homoserine (R01771, EC 2.7.1.39). Catalysed by homoserine kinase: thrB (GFC30_641).
(7) O-Phospho-L-homoserine => L-Cystathionine. Reaction R13363. No gene is listed for this step.
(8) L-Cystathionine => L-Homocysteine. L-Cystathionine + H2O <=> L-Homocysteine + Ammonia + Pyruvate (R01286, EC 4.4.1.13). Catalysed by cysteine-S-conjugate beta-lyase: metC (GFC30_1202); cysteine-S-conjugate beta-lyase: patB (GFC30_672).
(9) L-Homocysteine => L-Methionine. 5-Methyltetrahydrofolate + L-Homocysteine <=> Tetrahydrofolate + L-Methionine (R00946, EC 2.1.1.13). Catalysed by 5-methyltetrahydrofolate--homocysteine methyltransferase: metH (GFC30_1085); methionine synthase / methylenetetrahydrofolate reductase (NADH): GFC30_1086. Alternatively: 5-Methyltetrahydropteroyltri-L-glutamate + L-Homocysteine <=> Tetrahydropteroyltri-L-glutamate + L-Methionine (R04405, EC 2.1.1.14). Catalysed by 5-methyltetrahydropteroyltriglutamate--homocysteine methyltransferase: GFC30_3275.

Cysteine biosynthesis, methionine => cysteine (module M00609, complete in this genome)
(1) L-Methionine => S-Adenosyl-L-methionine. Reaction R00177 (metK), as in step 1 of module M00034.
(2) S-Adenosyl-L-methionine <=> S-Adenosyl-L-homocysteine (R10404, EC 2.1.1.-). Catalysed by putative AdoMet-dependent methyltransferase: GFC30_2792.
(3) S-Adenosyl-L-homocysteine => S-Ribosyl-L-homocysteine. S-Adenosyl-L-homocysteine + H2O <=> S-Ribosyl-L-homocysteine + Adenine (R00194, EC 3.2.2.9). Catalysed by adenosylhomocysteine nucleosidase: mtnN.
(4) S-Ribosyl-L-homocysteine => L-Homocysteine. S-Ribosyl-L-homocysteine <=> (S)-4,5-Dihydroxypentane-2,3-dione + L-Homocysteine (R01291, EC 4.4.1.21). Catalysed by S-ribosylhomocysteine lyase: luxS (GFC30_3221).
(5) L-Homocysteine => L-Cystathionine. O-Acetyl-L-serine + L-Homocysteine <=> L-Cystathionine + Acetate (R10305, EC 2.5.1.134). Catalysed by cystathionine beta-synthase (O-acetyl-L-serine): GFC30_2790.
(6) L-Cystathionine <=> L-Cysteine. L-Cystathionine + H2O <=> L-Cysteine + Ammonia + 2-Oxobutanoate (R01001, EC 4.4.1.1). Catalysed by cystathionine gamma-lyase / homocysteine desulfhydrase: GFC30_2789.

Cysteine biosynthesis, serine => cysteine (module M00021, complete in this genome)
(1) L-Serine <=> O-Acetyl-L-serine. L-Serine + Acetyl-CoA <=> O-Acetyl-L-serine + CoA (R00586, EC 2.3.1.30). Catalysed by serine O-acetyltransferase: cysE (GFC30_97).
(2) O-Acetyl-L-serine + Hydrogen sulfide => L-Cysteine. O-Acetyl-L-serine + Hydrogen sulfide <=> L-Cysteine + Acetate (R00897, EC 2.5.1.47). Catalysed by cysteine synthase: cysK (GFC30_119), cysK (GFC30_1822).

Further reactions
S-Adenosyl-L-methionine => S-Adenosyl-L-homocysteine. S-Adenosyl-L-methionine + DNA cytosine <=> S-Adenosyl-L-homocysteine + 5-Methylcytosine in DNA (R04858, EC 2.1.1.37). Catalysed by DNA (cytosine-5)-methyltransferase 1: dcm (GFC30_2455).
L-Methionine => Methanethiol. L-Methionine + H2O <=> Methanethiol + Ammonia + 2-Oxobutanoate (R00654, EC 4.4.1.11). Catalysed by methionine-gamma-lyase: megL (GFC30_1746).
Methanethiol => L-Methionine. O-Acetyl-L-homoserine + Methanethiol <=> L-Methionine + Acetate (R00651, EC 2.5.1.49). Catalysed by O-acetylhomoserine (thiol)-lyase: GFC30_611.
4-Methylthio-2-oxobutanoic acid => L-Methionine. L-Methionine + H2O + Oxygen <=> 4-Methylthio-2-oxobutanoic acid + Ammonia + Hydrogen peroxide (R00648, EC 1.4.3.2). Catalysed by L-amino-acid oxidase: GFC30_2310.
1,2-Dihydroxy-5-(methylthio)pent-1-en-3-one => 3-(Methylthio)propanoate. 1,2-Dihydroxy-5-(methylthio)pent-1-en-3-one + Oxygen <=> 3-(Methylthio)propanoate + Formate + CO (R07363, EC 1.13.11.53). Catalysed by 1,2-dihydroxy-3-keto-5-methylthiopentene dioxygenase: GFC30_1265.
L-Homoserine => O-Acetyl-L-homoserine. Acetyl-CoA + L-Homoserine <=> CoA + O-Acetyl-L-homoserine (R01776, EC 2.3.1.31). Catalysed by homoserine O-succinyltransferase/O-acetyltransferase: metA.
O-Acetyl-L-homoserine => L-Homocysteine. O-Acetyl-L-homoserine + Hydrogen sulfide <=> L-Homocysteine + Acetate (R01287, EC 2.5.1.49). Catalysed by O-acetylhomoserine (thiol)-lyase: GFC30_611.
O-Acetyl-L-homoserine => L-Homocysteine. O-Acetyl-L-homoserine + Thiosulfate + Thioredoxin + H+ <=> L-Homocysteine + Sulfite + Thioredoxin disulfide + Acetate (R02026). Catalysed by cystathionine gamma-synthase: GFC30_1201; O-acetylhomoserine (thiol)-lyase: GFC30_611.
O-Acetyl-L-homoserine => L-Cystathionine. O-Acetyl-L-homoserine + L-Cysteine <=> L-Cystathionine + Acetate (R03217, EC 2.5.1.48). Catalysed by cystathionine gamma-synthase: GFC30_1201.
O-Succinyl-L-homoserine => 2-Oxobutanoate. O-Succinyl-L-homoserine + H2O <=> 2-Oxobutanoate + Succinate + Ammonia (R00999, EC 2.5.1.48). Catalysed by cystathionine gamma-synthase: GFC30_1201.
2-Oxobutanoate <=> (S)-2-Aminobutanoate. (S)-2-Aminobutanoate + 2-Oxoglutarate <=> 2-Oxobutanoate + L-Glutamate (R10991, EC 2.6.1.42). Catalysed by branched-chain amino acid aminotransferase: ilvE (GFC30_2928).
O-Succinyl-L-homoserine => L-Homocysteine. O-Succinyl-L-homoserine + Hydrogen sulfide <=> L-Homocysteine + Succinate (R01288, EC 2.5.1.48). Catalysed by cystathionine gamma-synthase: GFC30_1201.
L-Cysteine <=> Pyruvate. L-Cysteine + H2O <=> Hydrogen sulfide + Pyruvate + Ammonia (R00782, EC 4.4.1.1, 4.4.1.13). Catalysed by cysteine-S-conjugate beta-lyase: metC; cysteine-S-conjugate beta-lyase: patB; cystathionine gamma-lyase / homocysteine desulfhydrase: GFC30_2789.
3-Sulfino-L-alanine => 3-Sulfinylpyruvate. 3-Sulfino-L-alanine + 2-Oxoglutarate <=> 3-Sulfinylpyruvate + L-Glutamate (R02619, EC 2.6.1.1). Catalysed by aspartate aminotransferase: GFC30_2367.
Mercaptopyruvate => 3-Mercaptolactate. 3-Mercaptolactate + NAD+ <=> Mercaptopyruvate + NADH + H+ (R03104, EC 1.1.1.27). Catalysed by L-lactate dehydrogenase: GFC30_2643.
Mercaptopyruvate => Pyruvate. Mercaptopyruvate + Thioredoxin <=> Hydrogen sulfide + Pyruvate + Thioredoxin disulfide (R03105, EC 2.8.1.2). Catalysed by thiosulfate/3-mercaptopyruvate sulfurtransferase: GFC30_1838.
L-Cysteine <=> Mercaptopyruvate. L-Cysteine + 2-Oxoglutarate <=> Mercaptopyruvate + Glutamate (R00896, EC 2.6.1.1). Catalysed by aspartate aminotransferase: GFC30_2367.
L-Cysteate <=> 3-Sulfopyruvate. L-Cysteate + 2-Oxoglutarate <=> 3-Sulfopyruvate + L-Glutamate (R02433, EC 2.6.1.1). Catalysed by aspartate aminotransferase: GFC30_2367.
L-Cystine => Thiocysteine. L-Cystine + H2O <=> Pyruvate + Ammonia + Thiocysteine (R02408, EC 4.4.1.1, 4.4.1.13). Catalysed by cysteine-S-conjugate beta-lyase: metC; cysteine-S-conjugate beta-lyase: patB; cystathionine gamma-lyase / homocysteine desulfhydrase: GFC30_2789.
L-Serine => Dehydroalanine. L-Serine <=> Dehydroalanine + H2O (R00590, EC 4.3.1.17). Catalysed by L-serine dehydratase: sdaAB (GFC30_1477), sdaAA (GFC30_1478).
O-Phospho-L-serine <=> 3-Phosphonooxypyruvate. O-Phospho-L-serine + 2-Oxoglutarate <=> 3-Phosphonooxypyruvate + L-Glutamate (R04173, EC 2.6.1.52). Catalysed by phosphoserine aminotransferase: serC (GFC30_1023).
3-Phosphonooxypyruvate <=> 3-Phospho-D-glycerate. 3-Phospho-D-glycerate + NAD+ <=> 3-Phosphonooxypyruvate + NADH + H+ (R01513, EC 1.1.1.95). Catalysed by D-3-phosphoglycerate dehydrogenase / 2-oxoglutarate reductase: serA (GFC30_2452).
O-Phospho-L-serine => L-Cysteine. O-Phospho-L-serine + Hydrogen sulfide <=> L-Cysteine + Orthophosphate (R07274, EC 2.5.1.47). Catalysed by cysteine synthase: cysK.
L-Methionine S-oxide => L-Methionine. L-Methionine + Thioredoxin disulfide + H2O <=> L-Methionine S-oxide + Thioredoxin (R02025, EC 1.8.4.14). Catalysed by L-methionine (R)-S-oxide reductase: GFC30_3091.
(2R)-3-Sulfolactate <=> 3-Sulfopyruvate. (2R)-3-Sulfolactate + NAD+ <=> 3-Sulfopyruvate + NADH + H+ (R07136, EC 1.1.1.37). Catalysed by malate dehydrogenase: mdh (GFC30_3046).

Compounds on the reference map, across all species
S-Adenosyl-L-methionine; S-Adenosyl-L-homocysteine; Pyruvate; L-Alanine; L-Aspartate; Glutathione; Sulfate; L-Serine; L-Methionine; Sulfite; L-Cysteine; 2-Oxobutanoate; L-Homocysteine; 5'-Methylthioadenosine; 3-Phospho-D-glycerate; L-Homoserine; Hydrogen sulfide; Methanethiol; L-Aspartate 4-semialdehyde; L-Cystine; L-Cysteate; 3-Sulfino-L-alanine; D-Cysteine; Mercaptopyruvate; O-Acetyl-L-serine; O-Phospho-L-serine; O-Acetyl-L-homoserine; O-Succinyl-L-homoserine; S-Adenosylmethioninamine; 4-Methylthio-2-oxobutanoic acid; 1-Aminocyclopropane-1-carboxylate; L-Homocystine; Thiocysteine; Dehydroalanine; L-Cystathionine; (S)-2-Aminobutanoate; L-Methionine S-oxide; 4-Phospho-L-aspartate; 5-Methylthio-D-ribose; N-Formylmethionine; 3-Phosphonooxypyruvate; S-Inosyl-L-homocysteine; S-Ribosyl-L-homocysteine; S-Methyl-5-thio-D-ribose 1-phosphate; S-Methyl-5-thio-D-ribulose 1-phosphate; Nicotianamine; Aminoacyl-L-methionine; S-Glutathionyl-L-cysteine; 3-Sulfinylpyruvate; 3-Sulfopyruvate; 3-Mercaptolactate; S-Sulfo-L-cysteine; Ethylene; 3-(Methylthio)propanoate; Sulfur dioxide; 1-Deoxy-D-xylulose 5-phosphate; HSO3-; (S)-3-Sulfolactate; (2R)-3-Sulfolactate; 1,2-Dihydroxy-5-(methylthio)pent-1-en-3-one; 2,3-Diketo-5-methylthiopentyl-1-phosphate; 2-Hydroxy-3-keto-5-methylthiopentenyl-1-phosphate; N-Acyl-L-homoserine lactone; 5'-S-Methyl-5'-thioinosine; gamma-L-Glutamyl-L-2-aminobutyrate; Ophthalmate; S-Methyl-1-thio-D-xylulose 5-phosphate

Modules complete in this genome
Cysteine biosynthesis, serine => cysteine (M00021)
Methionine salvage pathway (M00034)
Methionine biosynthesis, aspartate => homoserine => methionine (M00017)
Cysteine biosynthesis, methionine => cysteine (M00609)

Related pathways
Glycolysis / Gluconeogenesis; Alanine, aspartate and glutamate metabolism; Glycine, serine and threonine metabolism; Valine, leucine and isoleucine biosynthesis; Taurine and hypotaurine metabolism; Glutathione metabolism; Pyruvate metabolism; Propanoate metabolism; Pantothenate and CoA biosynthesis; Terpenoid backbone biosynthesis; Sulfur metabolism
